5-phospho-alpha-D-ribose 1-diphosphate biosynthesis in Gaiella occulta

Class: Metabolic intermediate biosynthesis. Proteins placed by automatic annotation (unreviewed entries).

Sub-pathway: 5-phospho-alpha-D-ribose 1-diphosphate from D-ribose 5-phosphate (route I)
Step 1 of 1: ribose-phosphate diphosphokinase (EC 2.7.6.1). Genes: prs (Gocc_2485, A0A7M2YUU2)
  D-ribose 5-phosphate + ATP = 5-phospho-alpha-D-ribose 1-diphosphate + AMP + H(+) [RHEA:15609]

Not placed at a step:
Member: phosphopentomutase (EC 5.4.2.7). Genes: deoB (Gocc_0872, A0A7M2YZ86)
  2-deoxy-alpha-D-ribose 1-phosphate = 2-deoxy-D-ribose 5-phosphate [RHEA:27658]
  alpha-D-ribose 1-phosphate = D-ribose 5-phosphate [RHEA:18793]
